Lysine biosynthesis I

Organism: Dioscorea rotundata
Source: Plant Reactome R-DRO-1119273; GO: obsolete L-lysine biosynthetic process via diaminopimelate and N-succinyl-2-amino-6-ketopimelate (GO:0033359)

Inferred computationally, by protein orthology, from the curated rice pathway; names of forms and residue numbers follow that pathway's proteins.

Parent pathway: Amino acid biosynthesis

Steps, following the curated links (steps without a link are placed after those that make their inputs):

(1) aspartate kinase
L-Asp + ATP -> L-aspartyl-4-phosphate + ADP
Compartment: cytosol
Enzyme or catalyst: Homologues of aspartokinase (LOC_OS03G63330.1), aspartate kinase activity (EC 2.7.2.4)
Where:
  L-Asp = L-aspartate(1-)
  L-aspartyl-4-phosphate = 4-phospho-L-aspartic acid
  Homologues of aspartokinase (LOC_OS03G63330.1) = any of LOC120249986, LOC120276011
Next: step 2
Leads on, in another pathway, to: aspartate-semialdehyde dehydrogenase plastidic (in Lysine biosynthesis VI)

(2) aspartate-semialdehyde dehydrogenase
L-aspartyl-4-phosphate + NADPH + H+ -> L-aspartate-semialdehyde + NADP+ + Pi
Compartment: cytosol
Enzyme or catalyst: aspartate-semialdehyde dehydrogenase, aspartate-semialdehyde dehydrogenase (NADP+) activity (EC 1.2.1.11)
Where:
  L-aspartate-semialdehyde = L-aspartic 4-semialdehyde
  aspartate-semialdehyde dehydrogenase = any of LOC120252772, LOC120274872
Next: step 3
Leads on, in another pathway, to: homoserine dehydrogenase (in Homoserine biosynthesis)

(3) dihydrodipicolinate synthase
L-aspartate-semialdehyde + PYR -> L-2,3-dihydrodipicolinate + 2 H2O
Compartment: cytosol
Enzyme or catalyst: Homologues of dihydrodipicolinate synthase (LOC_OS04G48540.1), 4-hydroxy-tetrahydrodipicolinate synthase activity (EC 4.3.3.7)
Where:
  PYR = pyruvate
  L-2,3-dihydrodipicolinate = (S)-2,3-dihydrodipicolinic acid
  Homologues of dihydrodipicolinate synthase (LOC_OS04G48540.1) = any of DRNTG_15318, LOC120259186
Next: step 4
Leads on, in another pathway, to: dihydrodipicolinate reductase plastidic (in Lysine biosynthesis VI)

(4) dihydrodipicolinate reductase
L-2,3-dihydrodipicolinate + NAD(P)H + H+ -> tetrahydrodipicolinate + NAD(P)+
Compartment: cytosol
Enzyme or catalyst: dihydrodipicolinate reductase, 4-hydroxy-tetrahydrodipicolinate reductase activity (EC 1.17.1.8)
Where:
  NAD(P)H = any of NADH, NADPH
  tetrahydrodipicolinate = (S)-2,3,4,5-tetrahydrodipicolinate(2-)
  NAD(P)+ = any of NAD+, NADP+
  dihydrodipicolinate reductase = any of DRNTG_33184, LOC120252772, LOC120275106, LOC120272430, Homologues of glyceraldehyde-3-phosphate dehydrogenase (LOC_OS04G40950.1), LOC120263678, Homologues of glyceraldehyde-3-phosphate dehydrogenase (LOC_OS08G03290.1)
  Homologues of glyceraldehyde-3-phosphate dehydrogenase (LOC_OS04G40950.1) = any of LOC120270637, LOC120261482, LOC120276512
  Homologues of glyceraldehyde-3-phosphate dehydrogenase (LOC_OS08G03290.1) = any of LOC120270637, LOC120261482, LOC120276512
Leads on, in another pathway, to: diaminopimelate aminotransferase plastidic (in Lysine biosynthesis VI)

(5) diaminopimelate decarboxylase
meso-diaminopimelate -> CO2 + L-Lys
Compartment: cytosol
Enzyme or catalyst: LOC120261955, diaminopimelate decarboxylase activity (EC 4.1.1.20)
Where:
  meso-diaminopimelate = meso-2,6-diaminopimelic acid
  L-Lys = L-lysinium(1+)

Participating genes (14): DRNTG_15318, DRNTG_33184, LOC120249986, LOC120252772, LOC120259186, LOC120261482, LOC120261955, LOC120263678, LOC120270637, LOC120272430, LOC120274872, LOC120275106, LOC120276011, LOC120276512